Organism: Fusarium globosum. Proteins placed by automatic annotation (unreviewed entries).

Sub-pathway: N-acetyl-alpha-D-glucosamine 1-phosphate from alpha-D-glucosamine 6-phosphate (route I)
Step 1 of 2: glucosamine-phosphate N-acetyltransferase (EC 2.3.1.4). Genes: FGLOB1_5924 (A0A8H5YDK5), FGLOB1_5328 (A0A8H5YDX5)
  D-glucosamine 6-phosphate + acetyl-CoA = N-acetyl-D-glucosamine 6-phosphate + CoA + H(+) [RHEA:10292]
Step 2 of 2: phosphoacetylglucosamine mutase (EC 5.4.2.3). Genes: FGLOB1_1119 (A0A8H6DLK7)
  N-acetyl-alpha-D-glucosamine 1-phosphate = N-acetyl-D-glucosamine 6-phosphate [RHEA:23804]

Not placed at a step:
Other members. Genes: FGLOB1_11103 (A0A8H5XU03)

Pathway: UDP-N-acetyl-alpha-D-glucosamine biosynthesis (nucleotide-sugar biosynthesis) in Fusarium globosum.
